Starch and sucrose metabolism in Saccharomyces eubayanus
Subsystem of Saccharomyces_eubayanus (Yeast-Species-GEMs, models), a genome-scale metabolic model of Saccharomyces eubayanus. It holds 18 reactions and 34 genes.

1. alpha,alpha-trehalase, EC 3.2.1.28
   H2O + trehalose -> 2 D-glucose  (vacuole)
   Genes: A0A0L8RMR6_SACEU or A0A0L8RLF8_SACEU or A0A0L8RA90_SACEU

2. alpha-glucosidase, EC 3.2.1.10, 3.2.1.20
   H2O + maltose -> 2 D-glucose  (cytoplasm)
   Genes: A0A0L8RMR0_SACEU or Saccharomyces_eubayanus@Seq_3033 or A0A0L8RMR0_SACEU or A0A0L8RMR0_SACEU or A0A0L8RL39_SACEU

3. hexokinase (D-glucose:ATP), EC 2.7.1.1, 2.7.1.2
   ATP + D-glucose -> ADP + D-glucose 6-phosphate + H+  (cytoplasm)
   Genes: A0A0L8RIF7_SACEU or A0A0L8RMG9_SACEU or A0A0L8RPT1_SACEU or A0A0L8RF89_SACEU or A0A0L8RL34_SACEU

4. alpha,alpha-trehalose-phosphate synthase (UDP-forming), EC 2.4.1.15, 3.1.3.12
   D-glucose 6-phosphate + UDP-D-glucose -> alpha,alpha-trehalose 6-phosphate + H+ + UDP  (cytoplasm)
   Genes: (A0A0L8RLU9_SACEU and A0A0L8RP32_SACEU and A0A0L8RCU2_SACEU) or (A0A0L8RLU9_SACEU and A0A0L8RP32_SACEU and A0A0L8RDR1_SACEU)

5. trehalose-phosphatase, EC 2.4.1.15, 3.1.3.12
   alpha,alpha-trehalose 6-phosphate + H2O -> phosphate + trehalose  (cytoplasm)
   Genes: (A0A0L8RLU9_SACEU and A0A0L8RP32_SACEU and A0A0L8RCU2_SACEU) or (A0A0L8RLU9_SACEU and A0A0L8RP32_SACEU and A0A0L8RDR1_SACEU)

6. alpha,alpha-trehalase, EC 3.2.1.28
   H2O + trehalose -> 2 D-glucose  (cytoplasm)
   Genes: A0A0L8RMR6_SACEU or A0A0L8RLF8_SACEU

7. glucose-6-phosphate isomerase, EC 5.3.1.9
   D-glucose 6-phosphate <-> D-fructose 6-phosphate  (cytoplasm)
   Genes: A0A0L8RM19_SACEU

8. phosphoglucomutase, EC 5.4.2.2
   D-glucose 6-phosphate <-> D-glucose 1-phosphate  (cytoplasm)
   Genes: A0A0L8RFI3_SACEU or A0A0L8RDC4_SACEU

9. UTP-glucose-1-phosphate uridylyltransferase, EC 2.7.7.9
   D-glucose 1-phosphate + H+ + UTP <-> diphosphate + UDP-D-glucose  (cytoplasm)
   Genes: A0A0L8RAR8_SACEU or A0A0L8RFY6_SACEU

10. 1,3-beta-glucan synthase, EC 2.4.1.34
   UDP-D-glucose [cytoplasm] -> (1->3)-beta-D-glucan [cell envelope] + H+ [cytoplasm] + UDP [cytoplasm]
   Genes: (A0A0L8RK38_SACEU and A0A0L8RNH6_SACEU) or (A0A0L8RK38_SACEU and A0A0L8RNH6_SACEU) or (A0A0L8REL5_SACEU and A0A0L8RNH6_SACEU) or A0A0L8RK38_SACEU or A0A0L8RK38_SACEU or A0A0L8REL5_SACEU

11. exo-1,3-beta-glucan glucohydrase, EC 3.2.1.58, 3.2.1.6
   (1->3)-beta-D-glucan + H2O -> D-glucose  (extracellular)
   Genes: A0A0L8RDE2_SACEU or A0A0L8RB83_SACEU or A0A0L8RPJ7_SACEU or A0A0L8RK00_SACEU or Saccharomyces_eubayanus@Seq_5000 or A0A0L8RF58_SACEU

12. glucan 1,4-alpha-glucosidase, EC 2.4.1.25, 3.2.1.33
   glycogen + H2O -> D-glucose  (cytoplasm)
   Genes: A0A0L8RAL5_SACEU

13. glucan 1,4-alpha-glucosidase, vacuole, EC 3.2.1.3
   glycogen + H2O -> D-glucose  (vacuole)
   Genes: A0A0L8RH78_SACEU

14. glycogen phosphorylase, EC 2.4.1.1
   glycogen + phosphate -> D-glucose 1-phosphate  (cytoplasm)
   Genes: A0A0L8RAK3_SACEU

15. hexokinase (D-fructose:ATP), EC 2.7.1.1
   ATP + D-fructose -> ADP + D-fructose 6-phosphate + H+  (cytoplasm)
   Genes: A0A0L8RIF7_SACEU or A0A0L8RF89_SACEU or A0A0L8RL34_SACEU

16. hexokinase (D-mannose:ATP), EC 2.7.1.1
   ATP + D-mannose -> ADP + D-mannose 6-phosphate + H+  (cytoplasm)
   Genes: A0A0L8RIF7_SACEU or A0A0L8RF89_SACEU or A0A0L8RL34_SACEU

17. phosphopentomutase, EC 5.4.2.2, 5.4.2.7
   alpha-D-ribose 1-phosphate(2-) <-> ribose-5-phosphate  (cytoplasm)
   Genes: A0A0L8RFI3_SACEU or A0A0L8RDC4_SACEU or A0A0L8RDY8_SACEU

18. sucrose hydrolyzing enxyme, EC 3.2.1.26
   H2O + sucrose -> D-fructose + D-glucose  (extracellular)
   Genes: A0A0L8RHC0_SACEU